Organism: Streptococcus merionis. Proteins placed by automatic annotation (unreviewed entries).

Member: mannonate dehydratase (EC 4.2.1.8). Genes: uxuA (SAMEA4412692_00437, A0A239SNF6)
  D-mannonate = 2-dehydro-3-deoxy-D-gluconate + H2O [RHEA:20097]
Member: glucuronate isomerase (EC 5.3.1.12). Genes: uxaC (SAMEA4412692_00435, A0A239SNU1)
  aldehydo-D-galacturonate = keto-D-tagaturonate [RHEA:27702]
  D-glucuronate = D-fructuronate [RHEA:13049]

Pathway: pentose and glucuronate interconversion (carbohydrate metabolism) in Streptococcus merionis.
